Pathway: Purine metabolism - Bifidobacterium pullorum subsp. gallinarum
KEGG pathway bgx00230
Organism: Bifidobacterium pullorum subsp. gallinarum (Prokaryotes > Bacteria > Actinomycetota > Bifidobacterium)
Derived from the reference map by orthology, which does not show that the pathway is active here.
Class: Metabolism > Nucleotide metabolism

[De novo purine biosynthesis, PRPP + glutamine => IMP (module M00048, complete in this genome)]
1. 5-Phospho-alpha-D-ribose 1-diphosphate + L-Glutamine => 5-Phosphoribosylamine. 5-Phosphoribosylamine + Diphosphate + L-Glutamate <=> L-Glutamine + 5-Phospho-alpha-D-ribose 1-diphosphate + H2O (R01072, EC 2.4.2.14). Catalysed by amidophosphoribosyltransferase: ESN35_07780.
2. 5-Phosphoribosylamine => 5'-Phosphoribosylglycinamide. ATP + 5-Phosphoribosylamine + Glycine <=> ADP + Orthophosphate + 5'-Phosphoribosylglycinamide (R04144, EC 6.3.4.13). Catalysed by phosphoribosylamine---glycine ligase: purD (ESN35_07790).
3. 5'-Phosphoribosylglycinamide => 5'-Phosphoribosyl-N-formylglycinamide. Formate + ATP + 5'-Phosphoribosylglycinamide <=> ADP + Orthophosphate + 5'-Phosphoribosyl-N-formylglycinamide (R06974, EC 6.3.1.21). Catalysed by phosphoribosylglycinamide formyltransferase 2: ESN35_07740.
4. 5'-Phosphoribosyl-N-formylglycinamide => 2-(Formamido)-N1-(5'-phosphoribosyl)acetamidine. ATP + 5'-Phosphoribosyl-N-formylglycinamide + L-Glutamine + H2O <=> ADP + Orthophosphate + 2-(Formamido)-N1-(5'-phosphoribosyl)acetamidine + L-Glutamate (R04463, EC 6.3.5.3). Catalysed by phosphoribosylformylglycinamidine synthase: ESN35_07750.
5. 2-(Formamido)-N1-(5'-phosphoribosyl)acetamidine => Aminoimidazole ribotide. ATP + 2-(Formamido)-N1-(5'-phosphoribosyl)acetamidine <=> ADP + Orthophosphate + Aminoimidazole ribotide (R04208, EC 6.3.3.1). Catalysed by phosphoribosylformylglycinamidine cyclo-ligase: ESN35_07785.
6. Aminoimidazole ribotide => 5-Carboxyamino-1-(5-phospho-D-ribosyl)imidazole. ATP + Aminoimidazole ribotide + HCO3- <=> ADP + Orthophosphate + 5-Carboxyamino-1-(5-phospho-D-ribosyl)imidazole (R07404, EC 6.3.4.18). Catalysed by 5-(carboxyamino)imidazole ribonucleotide synthase: purK (ESN35_07820).
7. 5-Carboxyamino-1-(5-phospho-D-ribosyl)imidazole <=> 1-(5-Phospho-D-ribosyl)-5-amino-4-imidazolecarboxylate (R07405, EC 5.4.99.18). Catalysed by 5-(carboxyamino)imidazole ribonucleotide mutase: purE (ESN35_07825).
8. 1-(5-Phospho-D-ribosyl)-5-amino-4-imidazolecarboxylate <=> 1-(5'-Phosphoribosyl)-5-amino-4-(N-succinocarboxamide)-imidazole. ATP + 1-(5-Phospho-D-ribosyl)-5-amino-4-imidazolecarboxylate + L-Aspartate <=> ADP + Orthophosphate + 1-(5'-Phosphoribosyl)-5-amino-4-(N-succinocarboxamide)-imidazole (R04591, EC 6.3.2.6). Catalysed by phosphoribosylaminoimidazole-succinocarboxamide synthase: ESN35_07745.
9. 1-(5'-Phosphoribosyl)-5-amino-4-(N-succinocarboxamide)-imidazole <=> 1-(5'-Phosphoribosyl)-5-amino-4-imidazolecarboxamide. 1-(5'-Phosphoribosyl)-5-amino-4-(N-succinocarboxamide)-imidazole <=> Fumarate + 1-(5'-Phosphoribosyl)-5-amino-4-imidazolecarboxamide (R04559, EC 4.3.2.2). Catalysed by adenylosuccinate lyase: ESN35_07580.
10. 1-(5'-Phosphoribosyl)-5-amino-4-imidazolecarboxamide => 1-(5'-Phosphoribosyl)-5-formamido-4-imidazolecarboxamide. 10-Formyltetrahydrofolate + 1-(5'-Phosphoribosyl)-5-amino-4-imidazolecarboxamide <=> Tetrahydrofolate + 1-(5'-Phosphoribosyl)-5-formamido-4-imidazolecarboxamide (R04560, EC 2.1.2.3). Catalysed by phosphoribosylaminoimidazolecarboxamide formyltransferase / IMP cyclohydrolase: purH (ESN35_05475).
11. 1-(5'-Phosphoribosyl)-5-formamido-4-imidazolecarboxamide <=> IMP. IMP + H2O <=> 1-(5'-Phosphoribosyl)-5-formamido-4-imidazolecarboxamide (R01127, EC 3.5.4.10). Catalysed by phosphoribosylaminoimidazolecarboxamide formyltransferase / IMP cyclohydrolase: purH.

[Guanine ribonucleotide biosynthesis, IMP => GDP,GTP (module M00050, partly present)]
1. IMP => Xanthosine 5'-phosphate. IMP + NAD+ + H2O <=> Xanthosine 5'-phosphate + NADH + H+ (R01130, EC 1.1.1.205). Catalysed by IMP dehydrogenase: ESN35_05800, guaB (ESN35_08165).
2. Xanthosine 5'-phosphate => GMP. ATP + Xanthosine 5'-phosphate + Ammonia <=> AMP + Diphosphate + GMP (R01230, EC 6.3.5.2). Catalysed by GMP synthase (glutamine-hydrolysing): guaA (ESN35_04535), ESN35_09585. Alternatively: ATP + Xanthosine 5'-phosphate + L-Glutamine + H2O <=> AMP + Diphosphate + GMP + L-Glutamate (R01231, EC 6.3.5.2). Catalysed by GMP synthase (glutamine-hydrolysing): guaA, ESN35_09585.
3. GMP <=> GDP. ATP + GMP <=> ADP + GDP (R00332, EC 2.7.4.8). Catalysed by guanylate kinase: ESN35_07675.
4. GDP <=> GTP. Reaction R00330. No gene is listed for this step.

[Adenine ribonucleotide biosynthesis, IMP => ADP,ATP (module M00049, partly present)]
1. IMP => N6-(1,2-Dicarboxyethyl)-AMP. GTP + IMP + L-Aspartate <=> GDP + Orthophosphate + N6-(1,2-Dicarboxyethyl)-AMP (R01135, EC 6.3.4.4). Catalysed by adenylosuccinate synthase: ESN35_00830.
2. N6-(1,2-Dicarboxyethyl)-AMP => AMP. N6-(1,2-Dicarboxyethyl)-AMP <=> Fumarate + AMP (R01083, EC 4.3.2.2). Catalysed by adenylosuccinate lyase: ESN35_07580.
3. AMP <=> ADP. ATP + AMP <=> 2 ADP (R00127, EC 2.7.4.3). Catalysed by adenylate kinase: ESN35_08900.
4. ADP <=> ATP. Reaction R00331. No gene is listed for this step.

[Guanine ribonucleotide degradation, GMP => Urate (module M00959, partly present)]
1. GMP => Guanosine. Reaction R01227. No gene is listed for this step.
2. Guanosine <=> Guanine. Guanosine + Orthophosphate <=> Guanine + alpha-D-Ribose 1-phosphate (R02147, EC 2.4.2.1). Catalysed by purine-nucleoside/S-methyl-5'-thioadenosine phosphorylase / adenosine deaminase: ESN35_09280.
3. Guanine => Xanthine. Guanine + H2O <=> Xanthine + Ammonia (R01676, EC 3.5.4.3). Catalysed by guanine deaminase: ESN35_01485.
4. Xanthine => Urate. Reaction R02103 or R02107. No gene is listed for this step.

[Further reactions]
* Adenosine => Inosine. Adenosine + H2O <=> Inosine + Ammonia (R01560, EC 3.5.4.4). Catalysed by purine-nucleoside/S-methyl-5'-thioadenosine phosphorylase / adenosine deaminase: ESN35_09280.
* Inosine <=> Hypoxanthine. Inosine + Orthophosphate <=> Hypoxanthine + alpha-D-Ribose 1-phosphate (R01863, EC 2.4.2.1). Catalysed by purine-nucleoside/S-methyl-5'-thioadenosine phosphorylase / adenosine deaminase: ESN35_09280.
* D-Ribose 5-phosphate => 5-Phospho-alpha-D-ribose 1-diphosphate. ATP + D-Ribose 5-phosphate <=> AMP + 5-Phospho-alpha-D-ribose 1-diphosphate (R01049, EC 2.7.6.1). Catalysed by ribose-phosphate pyrophosphokinase: ESN35_01495, ESN35_06390.
* 1-(5'-Phosphoribosyl)-5-amino-4-imidazolecarboxamide <=> 5-Amino-4-imidazolecarboxyamide. 1-(5'-Phosphoribosyl)-5-amino-4-imidazolecarboxamide + Diphosphate <=> 5-Amino-4-imidazolecarboxyamide + 5-Phospho-alpha-D-ribose 1-diphosphate (R04378, EC 2.4.2.7). Catalysed by adenine phosphoribosyltransferase: ESN35_05455.
* Hypoxanthine => IMP. IMP + Diphosphate <=> Hypoxanthine + 5-Phospho-alpha-D-ribose 1-diphosphate (R01132, EC 2.4.2.8). Catalysed by hypoxanthine phosphoribosyltransferase: hpt (ESN35_08415).
* dAMP <=> dADP. ATP + dAMP <=> ADP + dADP (R01547, EC 2.7.4.3). Catalysed by adenylate kinase: ESN35_08900.
* AMP <=> Adenine. AMP + Diphosphate <=> Adenine + 5-Phospho-alpha-D-ribose 1-diphosphate (R00190, EC 2.4.2.7). Catalysed by adenine phosphoribosyltransferase: ESN35_05455.
* Adenosine <=> Adenine. Adenosine + Orthophosphate <=> Adenine + alpha-D-Ribose 1-phosphate (R01561, EC 2.4.2.1). Catalysed by purine-nucleoside/S-methyl-5'-thioadenosine phosphorylase / adenosine deaminase: ESN35_09280.
* Xanthine => Xanthosine 5'-phosphate. Xanthosine 5'-phosphate + Diphosphate <=> Xanthine + 5-Phospho-alpha-D-ribose 1-diphosphate (R02142, EC 2.4.2.22, 2.4.2.8). Catalysed by hypoxanthine phosphoribosyltransferase: hpt; xanthine phosphoribosyltransferase: ESN35_04590.
* ADP => P1,P4-Bis(5'-adenosyl)tetraphosphate. ADP + ATP <=> Orthophosphate + P1,P4-Bis(5'-adenosyl)tetraphosphate (R00126, EC 2.7.7.53). Catalysed by ATP adenylyltransferase: ESN35_05420.
* ADP => dADP. dADP + Thioredoxin disulfide + H2O <=> Thioredoxin + ADP (R02017, EC 1.17.4.1). Catalysed by ribonucleoside-diphosphate reductase alpha chain: nrdE (ESN35_00210); ribonucleoside-diphosphate reductase beta chain: nrdF (ESN35_00205).
* ATP => 3',5'-Cyclic AMP. ATP <=> 3',5'-Cyclic AMP + Diphosphate (R00089, EC 4.6.1.1). Catalysed by adenylate cyclase: ESN35_01775.
* ATP => dATP. ATP + Formate <=> dATP + CO2 + H2O (R11634, EC 1.1.98.6). Catalysed by ribonucleoside-triphosphate reductase (formate): nrdD (ESN35_02490).
* Guanine => GMP. GMP + Diphosphate <=> Guanine + 5-Phospho-alpha-D-ribose 1-diphosphate (R01229, EC 2.4.2.22, 2.4.2.8). Catalysed by hypoxanthine phosphoribosyltransferase: hpt; xanthine phosphoribosyltransferase: ESN35_04590.
* GDP => dGDP. dGDP + Thioredoxin disulfide + H2O <=> GDP + Thioredoxin (R02019, EC 1.17.4.1). Catalysed by ribonucleoside-diphosphate reductase alpha chain: nrdE; ribonucleoside-diphosphate reductase beta chain: nrdF.
* dGTP => dGMP. dGTP + H2O <=> dGMP + Diphosphate (R01855, EC 3.6.1.-). Catalysed by XTP/dITP diphosphohydrolase: ESN35_09510.
* dGMP <=> dGDP. ATP + dGMP <=> ADP + dGDP (R02090, EC 2.7.4.8). Catalysed by guanylate kinase: ESN35_07675.
* N6-Succino-2-amino-2'-deoxyadenylate => dZMP. N6-Succino-2-amino-2'-deoxyadenylate <=> dZMP + Fumarate (R12851, EC 4.3.2.2). Catalysed by adenylosuccinate lyase: ESN35_07580.
* dZMP => dZDP. dZMP + ATP <=> dZDP + ADP (R12852, EC 2.7.4.8). Catalysed by guanylate kinase: ESN35_07675.
* dGTP => Deoxyguanosine. dGTP + H2O <=> Deoxyguanosine + Triphosphate (R01856, EC 3.1.5.1). Catalysed by dGTPase: ESN35_07905.
* GTP => Guanosine 3'-diphosphate 5'-triphosphate. ATP + GTP <=> AMP + Guanosine 3'-diphosphate 5'-triphosphate (R00429, EC 2.7.6.5). Catalysed by GTP diphosphokinase / guanosine-3',5'-bis(diphosphate) 3'-diphosphatase: ESN35_03955; GTP pyrophosphokinase: ESN35_03785.
* Guanosine 3'-diphosphate 5'-triphosphate <=> Guanosine 3',5'-bis(diphosphate). Guanosine 3'-diphosphate 5'-triphosphate + H2O <=> Guanosine 3',5'-bis(diphosphate) + Orthophosphate (R03409, EC 3.6.1.11, 3.6.1.40). Catalysed by exopolyphosphatase / guanosine-5'-triphosphate,3'-diphosphate pyrophosphatase: ESN35_02450, ESN35_04320.
* Guanosine 3',5'-bis(diphosphate) <=> GDP. Guanosine 3',5'-bis(diphosphate) + H2O <=> GDP + Diphosphate (R00336, EC 3.1.7.2). Catalysed by GTP diphosphokinase / guanosine-3',5'-bis(diphosphate) 3'-diphosphatase: ESN35_03955.
* GTP => 3',5'-Cyclic GMP. GTP <=> 3',5'-Cyclic GMP + Diphosphate (R00434, EC 4.6.1.1). Catalysed by adenylate cyclase: ESN35_01775.
* GTP => dGTP. GTP + Formate <=> dGTP + CO2 + H2O (R11633, EC 1.1.98.6). Catalysed by ribonucleoside-triphosphate reductase (formate): nrdD.
* ITP => IMP. ITP + H2O <=> IMP + Diphosphate (R00720, EC 3.6.1.66). Catalysed by XTP/dITP diphosphohydrolase: ESN35_09510.
* ADP-ribose => D-Ribose 5-phosphate. ADP-ribose + H2O <=> AMP + D-Ribose 5-phosphate (R01054, EC 3.6.1.13, 3.6.1.-). Catalysed by ADP-ribose diphosphatase: ESN35_04490.
* alpha-D-Ribose 1-phosphate <=> D-Ribose 5-phosphate (R01057, EC 5.4.2.2). Catalysed by phosphoglucomutase: ESN35_08765.
* XTP => Xanthosine 5'-phosphate. XTP + H2O <=> Xanthosine 5'-phosphate + Diphosphate (R02720, EC 3.6.1.66). Catalysed by XTP/dITP diphosphohydrolase: ESN35_09510.
* dITP => 2'-Deoxyinosine 5'-phosphate. dITP + H2O <=> 2'-Deoxyinosine 5'-phosphate + Diphosphate (R03531, EC 3.6.1.66). Catalysed by XTP/dITP diphosphohydrolase: ESN35_09510.
* Adenylyl sulfate => P1,P4-Bis(5'-adenosyl)tetraphosphate. Adenylyl sulfate + ATP <=> Sulfate + P1,P4-Bis(5'-adenosyl)tetraphosphate (R01618, EC 2.7.7.53). Catalysed by ATP adenylyltransferase: ESN35_05420.

[Modules complete in this genome]
* De novo purine biosynthesis, PRPP + glutamine => IMP (M00048)
* PRPP biosynthesis, ribose-5P => PRPP (M00005)
